Amino Acid Metabolism in Fervidobacterium gondwanense DSM 13020
Subsystem of EMBL GEMs Fervidobacterium gondwanense DSM 13020, a genome-scale metabolic model of Fervidobacterium gondwanense DSM 13020. It holds 3 reactions and 2 genes.
The model file names no subsystems; reactions are grouped by the subsystem or pathway that their identifiers have in BiGG, VMH, KEGG or MetaCyc, so a group may be only a fragment of its pathway.

1. Phenylacetate-CoA ligase (hydroxyphenylacetate) (PACCOAL2), EC 6.2.1.-
   ATP + Coenzyme A + 4-Hydroxyphenylacetate → AMP + Diphosphate + 4 Hydroxyphenylacetyl CoA C29H42N7O18P3S  (cytosol)

2. Phenylacetate-CoA ligase (indoleacetate) (PACCOAL3)
   ATP + Coenzyme A + Indole 3 acetate → AMP + Diphosphate + S-2-(indol-3-yl)acetyl-CoA  (cytosol)

3. Pyridoxal-5-phosphate synthase (PLPS)
   Glyceraldehyde 3-phosphate + L-Glutamine + Alpha-D-Ribose 5-phosphate → L-Glutamate + H+ + 3 H2O + Phosphate + Pyridoxal 5'-phosphate  (cytosol)
   Genes: pdxS and pdxT